EMBL GEMs Photobacterium aquae CGMCC 1 12159: genome-scale metabolic model of Photobacterium aquae CGMCC 1 12159
Built automatically with CarveMe from the RefSeq genome (Machado et al. 2018, PMID 30192979).

The model has 2068 reactions, 1389 metabolites and 1007 genes. Metabolites by compartment: cytosol 827, periplasm 307, extracellular space 255.
The model file names no subsystems; reactions are grouped by the subsystem or pathway that their identifiers have in BiGG, VMH, KEGG or MetaCyc, so a group may be only a fragment of its pathway.

Subsystems (reactions, genes):
- Exchange and demand reactions: 254, 0
- Transport, Outer Membrane Porin: 200, 11
- Transport, Inner Membrane: 197, 119
- Cofactor and Prosthetic Group Biosynthesis: 159, 158
- Glycerophospholipid metabolism: 154, 24
- Nucleotide Salvage Pathway: 123, 74
- Cell Envelope Biosynthesis: 104, 40
- Alternate Carbon Metabolism: 78, 62
- Transport: 75, 102
- Membrane Lipid Metabolism: 59, 34
- Transport, extracellular: 44, 34
- Lipopolysaccharide Biosynthesis / Recycling: 42, 30
- Inorganic Ion Transport and Metabolism: 39, 38
- Transport, Outer Membrane: 37, 17
- Murein Recycling: 31, 31
- Oxidative Phosphorylation: 31, 44
- Arginine and proline metabolism: 29, 28
- Purine and Pyrimidine Biosynthesis: 24, 25
- Glycolysis / Gluconeogenesis: 21, 30
- Tyrosine, Tryptophan, and Phenylalanine Metabolism: 20, 21
- Valine, leucine, and isoleucine metabolism: 19, 17
- Reactions with no subsystem: 19, 20
- Methionine Metabolism: 17, 16
- Histidine metabolism: 15, 16
- Pyruvate metabolism: 14, 23
- Threonine and Lysine Metabolism: 14, 19
- PHAs Metabolism: 14, 1
- Cysteine Metabolism: 13, 26
- Pentose phosphate pathway: 13, 10
- Citric Acid Cycle: 12, 19
- Nitrogen metabolism: 12, 12
- Murein Biosynthesis: 12, 8
- Alanine and Aspartate Metabolism: 10, 12
- Folate Metabolism: 10, 7
- Glycine and Serine Metabolism: 9, 10
- Carbohydrates and related molecules: 8, 5
- Fatty Acid Metabolism: 7, 5
- Anaplerotic Reactions: 7, 10
- Lysine metabolism: 6, 4
- Glutamate metabolism: 6, 11
- Aromatic Compounds Degradation, B Ketoadipate pathway: 5, 1
- Fatty acid activation: 5, 3
- Vitamins and Cofactor Biosynthesis: 4, 2
- Amino Acid Metabolism: 4, 5
- Sulfur metabolism: 4, 3
- Methylglyoxal Metabolism: 4, 8
- Central Metabolism: 4, 4
- NAD Metabolism: 4, 2
- Fatty Acid Degradation: 3, 4
- Glycerolipid metabolism: 3, 3
- Nucleotides: 3, 3
- Glycine, serine, alanine, and threonine metabolism: 3, 2
- Glyoxylate Metabolism: 3, 2
- Mannan Metabolism: 3, 1
- Lipids: 2, 1
- Propanoate metabolism: 2, 2
- Pyrimidine metabolism: 2, 2
- Riboflavin metabolism: 2, 4
- Galactose metabolism: 2, 0
- Putative Transporters: 2, 2
- Glyoxylate and dicarboxylate metabolism: 2, 2
- Nitrite metabolism: 2, 2
- Biomass and maintenance functions: 2, 4
- Respiration: 2, 2
- Pentose and glucuronate interconversions: 2, 1
- Benzoate degradation: 1, 1
- Coenzymes and prosthetic groups: 1, 0
- IMP Biosynthesis: 1, 2
- Starch metabolism: 1, 1
- ATP-driven transport: 1, 4
- ARG transport: 1, 1
- Glycine, serine and threonine metabolism: 1, 0
- Cellulose Metabolism: 1, 1
- Other Amino Acid Metabolism: 1, 3
- Alternate Carbon and Nitrogen source, Amines and Polyamines Metabolism: 1, 1
- Tetrahydrobiopterin: 1, 1
- Valine, leucine and isoleucine degradation: 1, 0
- Methane metabolism: 1, 2
- Wood Ljungadhl Pathway: 1, 1
- Iron uptake and metabolism: 1, 3
- Glycogen Metabolism: 1, 1
- Calvin cycle/Pentose phosphate pathway: 1, 1
- Glutathione metabolism: 1, 2
- Butanoate metabolism: 1, 1
- Terpenoid backbone biosynthesis: 1, 1
- Starch and sucrose metabolism: 1, 1
- Fructose and mannose metabolism: 1, 1
- Polyprenyl Metabolism: 1, 1
- Inositol phosphate metabolism: 1, 0
- 1 2 Propanediol Catabolism: 1, 1
- Other: 1, 0
- Nitrate Reduction Pathway: 1, 0
- Homogentisate Pathway: 1, 1
- Redox Metabolism: 1, 1
- Vitamin B6 metabolism: 1, 1
- Alanine, aspartate and glutamate metabolism: 1, 1
- Oxidoreduction of electron transfer metabolites: 1, 1
- FUM transport: 1, 2
- Phosphate and sulfur: 1, 1
- Cofactor and Prosthetic Group Metabolism: 1, 3
- Tryptophan metabolism: 1, 1

Biomass reaction Biomass reaction: 0.000215957 10-Formyltetrahydrofolate + 0.497466 L-Alanine + 0.000215957 S-Adenosyl-L-methionine + 0.286451 L-Arginine + 0.233442 L-Asparagine + 0.233442 L-Aspartate + 52.4155 ATP + 0.00504062 Calcium + 0.00504062 Chloride + 0.000557809 Coenzyme A + 9.68419e-05 Co2+ + 0.129292 CTP + 0.000686609 Cu2+ + 0.0886878 L-Cysteine + 0.0253397 DATP + 0.0261638 DCTP + 0.0261638 DGTP + 0.0253397 DTTP + 0.000215957 Flavin adenine dinucleotide oxidized + 0.00650293 Fe2+ + 0.00756142 Fe3+ + 0.254849 L-Glutamine + 0.254849 L-Glutamate + 0.59329 Glycine + 0.208303 GTP + 47.0666 H2O + 0.0917461 L-Histidine + 0.281354 L-Isoleucine + 0.189029 Potassium + 0.436303 L-Leucine + 0.332324 L-Lysine + 0.148832 L-Methionine + 0.00840103 Magnesium + 0.000215957 5,10-Methylenetetrahydrofolate + 0.000669178 Mn2+ + 9.68419e-05 Menaquinol 8 + 0.00177318 Nicotinamide adenine dinucleotide + 0.000432883 Nicotinamide adenine dinucleotide phosphate + 0.179414 L-Phenylalanine + 0.214074 L-Proline + 0.000215957 Pyridoxal 5'-phosphate + 0.000215957 Riboflavin + 0.208977 L-Serine + 0.004201 Sulfate + 0.000215957 5,6,7,8-Tetrahydrofolate + 0.000215957 Thiamine diphosphate + 0.245675 L-Threonine + 0.0550478 L-Tryptophan + 0.133541 L-Tyrosine + 0.0968419 Undecaprenyl-diphospho-N-acetylmuramoyl-(N-acetylglucosamine)-L-ala-D-glu-meso-2,6-diaminopimeloyl-D-ala-D-ala + 0.139553 UTP + 0.409798 L-Valine + 0.000330231 Zinc => 52.2462 ADP + 52.2462 H+ + 52.242 Phosphate + 0.749462 Diphosphate